Pathway: Vancomycin resistance - Peptoniphilus harei
KEGG pathway phar01502
Organism: Peptoniphilus harei (Prokaryotes > Bacteria > other Bacillota > Peptoniphilus)
Projected from a reference pathway through KEGG orthologs, so not all of it need apply to this organism.
Class: Human Diseases > Drug resistance: antimicrobial

Vancomycin (VCM) is a glycopeptide antibiotic agent that inhibits the synthesis of peptidolgycan in the production of bacterial cell walls. It is active in most Gram-positive bacteria and acts by binding to the D-Ala-D-Ala C-terminus of pentapeptide, thus blocking the addition of subunits to the peptidoglycan backbone. The resistance to VCM was first described among enterococci in the late 1980s in Europe. Subsequently, vancomycin-resistant enteococci (VRE) have been observed in many countries. The genes encoding resistance are carried on plasmids that can tranfer themselves from cell to cell and on tranponsons that can jump from plamids to the chromosome. Up to now, at least six resistance operon types are characterized, namely VanA, VanB, VanC, VanD, VanE and VanG. The VanA and VanB operons are detected on plasmids or in the chromosome, whereas the rest are found in the chromosome. In addition, Streptomyces, which is non-pathogenic, non-glycopeptide-producing actinomycete, also shows high-level resistance to VCM. In Streptomyces, novel genes (vanK and vanJ) are characterized with no counterparts found in the resistance clusters of pathogenic bacteria. The expression of vancomycin resistance pathway is induced by the VanS-VanR two component system, and D-Ala-D-Lac or D-Ala-D-Ser dipsipeptides are formed in place of D-Ala-D-Ala dipeptide. Thus, VCM cannot bind to pentadepsipeptide[D-Lac] or pentadepsipeptide[D-Ser]. The D-Ala-D-Lac variation shows high levels of resistance to VCM, especially in VanA type, wheras the D-Ala-D-Ser variation shows low levels of resistance. The modified pepidoglycan can interact with cross-linking enzymes (PBPs), thus cell wall is successfully formed.

Genes
- ddl (NCTC13077_01361): D-alanine--D-alanine ligase [K01921; EC 6.3.2.4]
- alr (NCTC13077_00693): Alanine racemase [K01775; EC 5.1.1.1]
- murF (NCTC13077_01362): UDP-N-acetylmuramoyl-tripeptide--D-alanyl-D-alanine ligase [K01929; EC 6.3.2.10]
- mraY_2 (NCTC13077_00745): Phospho-N-acetylmuramoyl-pentapeptide-transferase [K01000; EC 2.7.8.13]
- murG (NCTC13077_00748): UDP-N-acetylglucosamine--N-acetylmuramyl-(pentapeptide) pyrophosphoryl-undecaprenol N-acetylglucosamine transferase [K02563; EC 2.4.1.227]
